Organism: Parageobacillus thermoglucosidasius NCIMB 11955, genome GCF_001700985.1 (Bacilli); 2 of 2 orthologous groups of one pathway present.

- AceA, Isocitrate lyase (COG2224; EC 4.1.3.1): BCV53_RS06880 (WP_042383676.1, 428 aa)
- AceB, Malate synthase (COG2225; EC 2.3.3.9): BCV53_RS14235 (WP_003250039.1, 727 aa)

Pathway or system: TCA cycle, glyoxylate bypass.
